# Pyrimidine metabolism - Neochlamydia sp. S13
KEGG pathway ney00240
Organism: Neochlamydia sp. S13 (Prokaryotes > Bacteria > Chlamydiota > Neochlamydia)
Derived from the reference map by orthology, which does not show that the pathway is active here.
Class: Metabolism > Nucleotide metabolism

Pyrimidine ribonucleotide biosynthesis, UMP => UDP/UTP,CDP/CTP (module M00052, complete in this genome)
1. UMP <=> UDP. ATP + UMP <=> ADP + UDP (R00158, EC 2.7.4.22). Catalysed by uridylate kinase: NCS13_1_1858.
2. UDP <=> UTP. ATP + UDP <=> ADP + UTP (R00156, EC 2.7.4.6). Catalysed by nucleoside-diphosphate kinase: NCS13_1_1991, NCS13_1_1992.
3. UTP => CTP. ATP + UTP + Ammonia <=> ADP + Orthophosphate + CTP (R00571, EC 6.3.4.2). Catalysed by CTP synthase: NCS13_1_0856. Alternatively: ATP + UTP + L-Glutamine + H2O <=> ADP + Orthophosphate + CTP + L-Glutamate (R00573, EC 6.3.4.2). Catalysed by CTP synthase: NCS13_1_0856.
4. CTP <=> CDP. ATP + CDP <=> ADP + CTP (R00570, EC 2.7.4.6). Catalysed by nucleoside-diphosphate kinase: NCS13_1_1991, NCS13_1_1992.

Deoxyribonucleotide biosynthesis, ADP/GDP/CDP/UDP => dATP/dGTP/dCTP/dUTP (module M00053, complete in this genome)
1. ADP => dADP. dADP + Thioredoxin disulfide + H2O <=> Thioredoxin + ADP (R02017, EC 1.17.4.1). Catalysed by ribonucleoside-diphosphate reductase alpha chain: NCS13_1_0223; ribonucleoside-diphosphate reductase beta chain: NCS13_1_0222.
2. dADP => dATP. ATP + dADP <=> ADP + dATP (R01137, EC 2.7.4.6). Catalysed by nucleoside-diphosphate kinase: NCS13_1_1991, NCS13_1_1992.
3. New starting compound: GDP => dGDP. dGDP + Thioredoxin disulfide + H2O <=> GDP + Thioredoxin (R02019, EC 1.17.4.1). Catalysed by ribonucleoside-diphosphate reductase alpha chain: NCS13_1_0223; ribonucleoside-diphosphate reductase beta chain: NCS13_1_0222.
4. dGDP => dGTP. ATP + dGDP <=> ADP + dGTP (R01857, EC 2.7.4.6). Catalysed by nucleoside-diphosphate kinase: NCS13_1_1991, NCS13_1_1992.
5. New starting compound: CDP => dCDP. dCDP + Thioredoxin disulfide + H2O <=> Thioredoxin + CDP (R02024, EC 1.17.4.1). Catalysed by ribonucleoside-diphosphate reductase alpha chain: NCS13_1_0223; ribonucleoside-diphosphate reductase beta chain: NCS13_1_0222.
6. dCDP <=> dCTP. ATP + dCDP <=> ADP + dCTP (R02326, EC 2.7.4.6). Catalysed by nucleoside-diphosphate kinase: NCS13_1_1991, NCS13_1_1992.
7. New starting compound: UDP => dUDP. dUDP + Thioredoxin disulfide + H2O <=> Thioredoxin + UDP (R02018, EC 1.17.4.1). Catalysed by ribonucleoside-diphosphate reductase alpha chain: NCS13_1_0223; ribonucleoside-diphosphate reductase beta chain: NCS13_1_0222.
8. dUDP <=> dUTP. ATP + dUDP <=> ADP + dUTP (R02331, EC 2.7.4.6). Catalysed by nucleoside-diphosphate kinase: NCS13_1_1991, NCS13_1_1992.

Pyrimidine deoxyribonucleotide biosynthesis, UDP => dTTP (module M00938, partly present)
1. UDP => dUDP. Reaction R02018 (NCS13_1_0223, NCS13_1_0222), as in step 7 of module M00053.
2. dUDP <=> dUTP. Reaction R02331 (NCS13_1_1991, NCS13_1_1992), as in step 8 of module M00053.
3. dUTP => dUMP. dUTP + H2O <=> dUMP + Diphosphate (R02100, EC 3.6.1.23). Catalysed by dUTP diphosphatase: NCS13_1_1492.
4. dUMP => dTMP. Reaction R02101 or R06613. No gene is listed for this step.
5. dTMP => dTDP. ATP + dTMP <=> ADP + dTDP (R02094, EC 2.7.4.9). Catalysed by dTMP kinase: NCS13_1_0797.
6. dTDP <=> dTTP. ATP + dTDP <=> ADP + dTTP (R02093, EC 2.7.4.6). Catalysed by nucleoside-diphosphate kinase: NCS13_1_1991, NCS13_1_1992.

Further reactions
* 3-Oxopropanoate => 3-Hydroxypropanoate. 3-Hydroxypropanoate + NADP+ <=> 3-Oxopropanoate + NADPH + H+ (R09289, EC 1.1.1.-). Catalysed by 3-hydroxy acid dehydrogenase / malonic semialdehyde reductase: NCS13_2_0077.
* UMP => Uridine. UMP + H2O <=> Uridine + Orthophosphate (R00963, EC 3.1.3.5). Catalysed by 5'/3'-nucleotidase: NCS13_2_0108.
* dUMP => dUDP. ATP + dUMP <=> ADP + dUDP (R02098, EC 2.7.4.9). Catalysed by dTMP kinase: NCS13_1_0797.
* dUMP => Deoxyuridine. dUMP + H2O <=> Deoxyuridine + Orthophosphate (R02102, EC 3.1.3.5). Catalysed by 5'/3'-nucleotidase: NCS13_2_0108.
* dTMP => Thymidine. dTMP + H2O <=> Thymidine + Orthophosphate (R01569, EC 3.1.3.5). Catalysed by 5'/3'-nucleotidase: NCS13_2_0108.
* dTTP => dTMP. dTTP + H2O <=> dTMP + Diphosphate (R11323, EC 3.6.1.9, 3.6.1.-). Catalysed by nucleoside triphosphate diphosphatase: NCS13_1_0347; nucleoside triphosphate pyrophosphatase: NCS13_1_0576.
* UTP => UMP. UTP + H2O <=> UMP + Diphosphate (R00662, EC 3.6.1.9, 3.6.1.-). Catalysed by nucleoside triphosphate diphosphatase: NCS13_1_0347; nucleoside triphosphate pyrophosphatase: NCS13_1_0576.
* CTP => CMP. CTP + H2O <=> CMP + Diphosphate (R00515, EC 3.6.1.9, 3.6.1.-). Catalysed by nucleoside triphosphate diphosphatase: NCS13_1_0347; nucleoside triphosphate pyrophosphatase: NCS13_1_0576.
* CMP => Cytidine. CMP + H2O <=> Cytidine + Orthophosphate (R00511, EC 3.1.3.5). Catalysed by 5'/3'-nucleotidase: NCS13_2_0108.
* CMP <=> CDP. ATP + CMP <=> ADP + CDP (R00512, EC 2.7.4.25). Catalysed by CMP/dCMP kinase: NCS13_1_1435.
* dCMP => Deoxycytidine. dCMP + H2O <=> Deoxycytidine + Orthophosphate (R01664, EC 3.1.3.5). Catalysed by 5'/3'-nucleotidase: NCS13_2_0108.
* dCMP <=> dCDP. ATP + dCMP <=> ADP + dCDP (R01665, EC 2.7.4.25). Catalysed by CMP/dCMP kinase: NCS13_1_1435.
* 2'-Deoxy-5-hydroxymethylcytidine-5'-diphosphate => 2'-Deoxy-5-hydroxymethylcytidine-5'-triphosphate. 2'-Deoxy-5-hydroxymethylcytidine-5'-diphosphate + ATP <=> 2'-Deoxy-5-hydroxymethylcytidine-5'-triphosphate + ADP (R00139, EC 2.7.4.6). Catalysed by nucleoside-diphosphate kinase: NCS13_1_1991, NCS13_1_1992.
* 3'-UMP => Uridine. 3'-UMP + H2O <=> Uridine + Orthophosphate (R01877, EC 3.1.3.6). Catalysed by 5'/3'-nucleotidase: NCS13_2_0108.
* 3'-CMP => Cytidine. 3'-CMP + H2O <=> Cytidine + Orthophosphate (R02370, EC 3.1.3.6). Catalysed by 5'/3'-nucleotidase: NCS13_2_0108.

Modules complete in this genome
* Pyrimidine ribonucleotide biosynthesis, UMP => UDP/UTP,CDP/CTP (M00052)
* Deoxyribonucleotide biosynthesis, ADP/GDP/CDP/UDP => dATP/dGTP/dCTP/dUTP (M00053)
